A KEGG organism pathway
Organism: Ammonifex degensii (Prokaryotes > Bacteria > Clostridia > Ammonifex)
Genes are placed on KEGG's reference pathway by orthology. The organism may not use every step.

[Reaction sequence 1 (genes listed for only part of it)]
1. Glycine + NAD+ => ADP-5-ethyl-4-methylthiazole-2-carboxylate. NAD+ + Glycine + Hydrogen sulfide <=> Nicotinamide + ADP-5-ethyl-4-methylthiazole-2-carboxylate + 3 H2O (R12026, EC 2.4.2.59). Catalysed by sulfide-dependent adenosine diphosphate thiazole synthase: Adeg_0421, Adeg_1609.
2. ADP-5-ethyl-4-methylthiazole-2-carboxylate => 2-(2-Carboxy-4-methylthiazol-5-yl)ethyl phosphate. Reaction R10711. No gene is listed for this step.
3. New starting compound: Aminoimidazole ribotide => 4-Amino-2-methyl-5-(phosphooxymethyl)pyrimidine. Aminoimidazole ribotide + S-Adenosyl-L-methionine <=> 4-Amino-2-methyl-5-(phosphooxymethyl)pyrimidine + 5'-Deoxyadenosine + L-Methionine + Formate + CO (R03472, EC 4.1.99.17). Catalysed by phosphomethylpyrimidine synthase: Adeg_0145.
4. 4-Amino-2-methyl-5-(phosphooxymethyl)pyrimidine => 4-Amino-5-hydroxymethyl-2-methylpyrimidine diphosphate. Reaction R04509. No gene is listed for this step.
5. 4-Amino-5-hydroxymethyl-2-methylpyrimidine diphosphate + 2-(2-Carboxy-4-methylthiazol-5-yl)ethyl phosphate => Thiamin monophosphate. 4-Amino-5-hydroxymethyl-2-methylpyrimidine diphosphate + 2-(2-Carboxy-4-methylthiazol-5-yl)ethyl phosphate <=> Thiamin monophosphate + Diphosphate + CO2 (R10712, EC 2.5.1.3). Catalysed by thiamine-phosphate pyrophosphorylase: Adeg_0144.
6. Thiamin monophosphate => Thiamin diphosphate. ATP + Thiamin monophosphate <=> ADP + Thiamin diphosphate (R00617, EC 2.7.4.16). Catalysed by thiamine-monophosphate kinase: Adeg_0146.

[Further reactions]
  L-Tyrosine => Iminoglycine. L-Tyrosine + S-Adenosyl-L-methionine + Reduced acceptor <=> Iminoglycine + 4-Cresol + 5'-Deoxyadenosine + L-Methionine + Acceptor (R10246, EC 4.1.99.19). Catalysed by 2-iminoacetate synthase: Adeg_1241.
  Thiamin monophosphate => Thiamine. Thiamin monophosphate + H2O <=> Thiamine + Orthophosphate (R02135, EC 3.1.3.100). Catalysed by ribosome biogenesis GTPase / thiamine phosphate phosphatase: Adeg_1310.
  4-Amino-5-hydroxymethyl-2-methylpyrimidine diphosphate + 4-Methyl-5-(2-phosphooxyethyl)thiazole => Thiamin monophosphate. 4-Amino-5-hydroxymethyl-2-methylpyrimidine diphosphate + 4-Methyl-5-(2-phosphooxyethyl)thiazole <=> Diphosphate + Thiamin monophosphate (R03223, EC 2.5.1.3). Catalysed by thiamine-phosphate pyrophosphorylase: Adeg_0144.
  Thiamin diphosphate => Thiamin monophosphate. Thiamin diphosphate + H2O <=> Thiamin monophosphate + Orthophosphate (R00615, EC 3.6.1.15, 3.6.1.-). Catalysed by nucleoside-triphosphatase: Adeg_0940; ribosome biogenesis GTPase / thiamine phosphate phosphatase: Adeg_1310.
  Thiamin diphosphate => Thiamin triphosphate. Thiamin diphosphate + ADP <=> Thiamin triphosphate + AMP (R11319, EC 2.7.4.3). Catalysed by adenylate kinase: Adeg_1237.
  D-Glyceraldehyde 3-phosphate + Pyruvate => 1-Deoxy-D-xylulose 5-phosphate. Pyruvate + D-Glyceraldehyde 3-phosphate <=> 1-Deoxy-D-xylulose 5-phosphate + CO2 (R05636, EC 2.2.1.7). Catalysed by 1-deoxy-D-xylulose-5-phosphate synthase: Adeg_1398.
  [Enzyme]-cysteine + L-Cysteine => [Enzyme]-S-sulfanylcysteine. [Enzyme]-cysteine + L-Cysteine <=> [Enzyme]-S-sulfanylcysteine + L-Alanine (R07460, EC 2.8.1.7). Catalysed by cysteine desulfurase: Adeg_0423.

Name of this pathway: Thiamine metabolism - Ammonifex degensii
KEGG pathway adg00730
Class: Metabolism > Metabolism of cofactors and vitamins
